Organism: Dicrurus megarhynchus. Proteins placed by automatic annotation (unreviewed entries).

Member: aldose 1-epimerase (EC 5.1.3.3). Genes: Galm (DICMEG_R11230, A0A7L0AFP7)
  alpha-D-glucose = beta-D-glucose [RHEA:10264]
  alpha-D-galactose = beta-D-galactose [RHEA:28675]
Member: hexokinase (EC 2.7.1.1); glucokinase (EC 2.7.1.2). Genes: Hk1 (DICMEG_R04568, A0A7K9Z6S9), Hk2_1 (DICMEG_R05407, A0A7L0A820)
  D-glucose + ATP = D-glucose 6-phosphate + ADP + H(+) [RHEA:17825]
  a D-hexose + ATP = a D-hexose 6-phosphate + ADP + H(+) [RHEA:22740]
  D-fructose + ATP = D-fructose 6-phosphate + ADP + H(+) [RHEA:16125]
Member: hexokinase (EC 2.7.1.1); glucokinase (EC 2.7.1.2). Genes: Hk2_0 (DICMEG_R04754, A0A7K9ZKY4), Gck (DICMEG_R02339, A0A7K9ZYQ4)
  D-glucose + ATP = D-glucose 6-phosphate + ADP + H(+) [RHEA:17825]
  a D-hexose + ATP = a D-hexose 6-phosphate + ADP + H(+) [RHEA:22740]
  D-fructose + ATP = D-fructose 6-phosphate + ADP + H(+) [RHEA:16125]
  D-mannose + ATP = D-mannose 6-phosphate + ADP + H(+) [RHEA:11028]

Pathway: hexose metabolism (carbohydrate metabolism) in Dicrurus megarhynchus.
